Organism: Anoxybacillus flavithermus WK1, genome GCF_000019045.1 (Bacilli); 8 of 12 orthologous groups of one pathway present.

- MenF, Isochorismate synthase (COG1169; EC 5.4.4.2): AFLV_RS02320 (WP_012574091.1, 451 aa)
  chorismate = isochorismate
- MenD, 2-succinyl-5-enolpyruvyl-6-hydroxy-3-cyclohexene-1-carboxylate synthase (COG1165; EC 2.2.1.9): AFLV_RS02325 (WP_041637792.1, 579 aa)
  isochorismate + 2-oxoglutarate + H(+) = 5-enolpyruvoyl-6-hydroxy-2-succinyl-cyclohex-3-ene-1-carboxylate + CO2
- MenH, 2-succinyl-6-hydroxy-2,4-cyclohexadiene-1-carboxylate synthase (COG0596; EC 4.2.99.20): AFLV_RS02330 (WP_012574093.1, 275 aa), AFLV_RS06185 (WP_012574792.1, 226 aa), AFLV_RS06715 (WP_012574878.1, 249 aa), AFLV_RS10135 (WP_041638639.1, 253 aa)
  5-enolpyruvoyl-6-hydroxy-2-succinyl-cyclohex-3-ene-1-carboxylate = (1R,6R)-6-hydroxy-2-succinyl-cyclohexa-2,4-diene-1-carboxylate + pyruvate
- MenE/FadK, O-succinylbenzoic acid-CoA ligase (COG0318; EC 6.2.1.26): AFLV_RS01080 (WP_012573909.1, 546 aa), AFLV_RS02340 (WP_041637796.1, 475 aa), AFLV_RS03225 (WP_012574256.1, 558 aa), AFLV_RS06850 (WP_012574901.1, 509 aa), AFLV_RS08005 (WP_012575111.1, 519 aa), AFLV_RS11465 (WP_041638825.1, 530 aa), AFLV_RS11635 (WP_041638848.1, 516 aa)
  2-succinylbenzoate + ATP + CoA = 2-succinylbenzoyl-CoA + AMP + diphosphate
- MenB, 1,4-dihydroxy-2-naphthoyl-CoA synthase (COG0447; EC 4.1.3.36): AFLV_RS02335 (WP_006320645.1, 272 aa)
  2-succinylbenzoyl-CoA + H(+) = 1,4-dihydroxy-2-naphthoyl-CoA + H2O
- FadM, 1,4-dihydroxy-2-naphthoyl-CoA hydrolase (COG0824; EC 3.1.2.28): AFLV_RS03320 (WP_012574272.1, 149 aa), AFLV_RS07295 (WP_012574986.1, 139 aa)
  1,4-dihydroxy-2-naphthoyl-CoA + H2O = 1,4-dihydroxy-2-naphthoate + CoA + H(+)
- MenA, 1,4-dihydroxy-2-naphthoate polyprenyltransferase (COG1575; EC 2.5.1.74): AFLV_RS02315 (WP_012574090.1, 311 aa)
  an all-trans-polyprenyl diphosphate + 1,4-dihydroxy-2-naphthoate + H(+) = a 2-demethylmenaquinol + CO2 + diphosphate
- MtnN, Futalosine hydrolase (COG0775; EC 3.2.2.26): AFLV_RS04200 (WP_012574437.1, 232 aa)
  futalosine + H2O = dehypoxanthine futalosine + hypoxanthine
Not found in this genome: MenC (COG1441), MqnA (COG1427), Add (COG1816), MqnD (COG2107)

Pathway or system: Menaquinone biosynthesis.
